L-lysine degradation via saccharopine pathway in Planococcus halotolerans

Class: Amino-acid degradation. Proteins placed by automatic annotation (unreviewed entries).

Sub-pathway: glutaryl-CoA from L-lysine
Step 6 of 6: dihydrolipoyllysine-residue succinyltransferase (EC 2.3.1.61). Genes: DP120_05230 (A0A365L1S7)
  N(6)-[(R)-dihydrolipoyl]-L-lysyl-[protein] + succinyl-CoA = N(6)-[(R)-S(8)-succinyldihydrolipoyl]-L-lysyl-[protein] + CoA [RHEA:15213]
